A KEGG organism pathway
Organism: Olea europaea var. sylvestris (wild olive) (Eukaryotes > Plants > Eudicots > Olive family)
Genes are placed on KEGG's reference pathway by orthology. The organism may not use every step.

## Reactions
* Paragloboside => IV4Gala-nLc4-Cer. UDP-D-galactose + Paragloboside <=> UDP + IV4Gala-nLc4-Cer (R11375, EC 2.4.1.228). Catalysed by lactosylceramide 4-alpha-galactosyltransferase: 111365245, 111370560, 111376052, 111368426, 111370115.

Name of this pathway: Glycosphingolipid biosynthesis - lacto and neolacto series - Olea europaea var. sylvestris (wild olive)
KEGG pathway oeu00601
Class: Metabolism > Glycan biosynthesis and metabolism
